Protein translocation > mitochondrion > inner mitochondrion membrane TIM22 insertion system > component Tim8
Micromonas commoda, MapMan bin assignment (PLAZA 5.0)

Identifier: 23.2.4.2
Parent bin: Protein translocation > mitochondrion > inner mitochondrion membrane TIM22 insertion system

Genes assigned to this bin (1):
- MCO14G257
